A KEGG organism pathway
Organism: Spiractinospora alimapuensis (Prokaryotes > Bacteria > Actinomycetota > Spiractinospora)
Derived from the reference map by orthology, which does not show that the pathway is active here.

Interactions and regulation (reference wiring, genes placed by orthology):
- Orthophosphate is linked to J4H86_18210 [senX3] (relation type not given).
- J4H86_18210 [senX3] activates J4H86_18215 [regX3] by phosphorylation.
- J4H86_18215 [regX3] induces expression of J4H86_02140 [ALP], pstS and J4H86_18210 [senX3].
- J4H86_08775 [desK]/J4H86_17565 [desK] activates J4H86_08780 [desR]/J4H86_17570 [desR]/J4H86_21020 [desR] by phosphorylation.
- J4H86_12165 [mtrB] activates J4H86_12170 [mtrA] by phosphorylation.
- J4H86_12170 [mtrA] induces expression of dnaA.
- J4H86_25830 [lytS] activates J4H86_25825 [lytT] by phosphorylation.

Genes:
- J4H86_02140: alkaline phosphatase [K01077; EC 3.1.3.1]
- J4H86_18210: two-component sensor histidine kinase [K07768; EC 2.7.13.3]
- J4H86_18215: response regulator transcription factor [K07776]
- pstS (J4H86_04150): phosphate ABC transporter substrate-binding protein PstS [K02040]
- pstS (J4H86_24745): phosphate ABC transporter substrate-binding protein PstS [K02040]
- uraH (J4H86_24110): hydroxyisourate hydrolase [K07127; EC 3.5.2.17]
- J4H86_00305: tripartite tricarboxylate transporter permease [K07793]
- J4H86_02035: tripartite tricarboxylate transporter permease [K07793]
- J4H86_02095: tripartite tricarboxylate transporter permease [K07793]
- J4H86_08405: tripartite tricarboxylate transporter permease [K07793]
- J4H86_09560: tripartite tricarboxylate transporter permease [K07793]
- J4H86_13375: tripartite tricarboxylate transporter permease [K07793]
- J4H86_18885: tripartite tricarboxylate transporter permease [K07793]
- J4H86_24445: tripartite tricarboxylate transporter permease [K07793]
- J4H86_26900: tripartite tricarboxylate transporter permease [K07793]
- J4H86_00310: tripartite tricarboxylate transporter TctB family protein [K07794]
- J4H86_02030: tripartite tricarboxylate transporter TctB family protein [K07794]
- J4H86_02100: tripartite tricarboxylate transporter TctB family protein [K07794]
- J4H86_13380: tripartite tricarboxylate transporter TctB family protein [K07794]
- J4H86_24450: tripartite tricarboxylate transporter TctB family protein [K07794]
- J4H86_26905: tripartite tricarboxylate transporter TctB family protein [K07794]
- J4H86_00315: tripartite tricarboxylate transporter substrate binding protein [K07795]
- J4H86_02025: tripartite tricarboxylate transporter substrate binding protein [K07795]
- J4H86_02105: tripartite tricarboxylate transporter substrate binding protein [K07795]
- J4H86_08415: tripartite tricarboxylate transporter substrate binding protein [K07795]
- J4H86_13370: tripartite tricarboxylate transporter substrate binding protein [K07795]
- J4H86_13385: tripartite tricarboxylate transporter substrate binding protein [K07795]
- J4H86_13855: tripartite tricarboxylate transporter substrate binding protein [K07795]
- J4H86_24455: tripartite tricarboxylate transporter substrate binding protein [K07795]
- J4H86_26195: COX15/CtaA family protein [K02259; EC 1.17.99.9]
- J4H86_10280: trypsin-like peptidase domain-containing protein [K08372; EC 3.4.21.-]
- J4H86_12165: HAMP domain-containing histidine kinase [K07654; EC 2.7.13.3]
- J4H86_12170: response regulator transcription factor [K07670]
- dnaA (J4H86_16465): chromosomal replication initiator protein DnaA [K02313]
- J4H86_01765: metal ABC transporter substrate-binding protein [K11601]
- J4H86_01760: metal ABC transporter ATP-binding protein [K11603; EC 7.2.2.5]
- J4H86_01755: metal ABC transporter permease [K11602]
- J4H86_21330: M15 family metallopeptidase [K07260; EC 3.4.17.14]
- J4H86_25465: M15 family metallopeptidase [K07260; EC 3.4.17.14]
- J4H86_06475: lanthionine synthetase C family protein [K20484; EC 3.13.2.4]
- J4H86_13325: ATP-binding cassette domain-containing protein [K20490]
- J4H86_13330: hypothetical protein [K20491]
- J4H86_02225: ABC transporter permease [K09813]
- J4H86_02230: ABC transporter ATP-binding protein [K09814; EC 7.6.2.-]
- J4H86_12565: CoA ester lyase [K01644; EC 4.1.3.34]
- J4H86_26645: CoA ester lyase [K01644; EC 4.1.3.34]
- J4H86_10620: NADP-dependent malic enzyme [K00027; EC 1.1.1.38]
- J4H86_11240: NAD-dependent malic enzyme [K00027; EC 1.1.1.38]
- J4H86_26635: 2-hydroxycarboxylate transporter family protein [K11616]
- J4H86_25830: histidine kinase [K07704; EC 2.7.13.3]
- J4H86_25825: response regulator transcription factor [K07705]
- narH (J4H86_14180): nitrate reductase subunit beta [K00371; EC 1.7.5.1, 1.7.99.-]
- narI (J4H86_14190): respiratory nitrate reductase subunit gamma [K00374; EC 1.7.5.1, 1.7.99.-]
- narJ (J4H86_14185): nitrate reductase molybdenum cofactor assembly chaperone [K00373]
- J4H86_08775: sensor histidine kinase [K07778; EC 2.7.13.3]
- J4H86_17565: sensor histidine kinase [K07778; EC 2.7.13.3]
- J4H86_08780: response regulator transcription factor [K07693]
- J4H86_17570: response regulator transcription factor [K07693]
- J4H86_21020: response regulator transcription factor [K07693]
- cpaB (J4H86_08625): Flp pilus assembly protein CpaB [K02279]
- J4H86_08635: AAA family ATPase [K02282]
- J4H86_08645: CpaF family protein [K02283; EC 7.4.2.8]
- J4H86_15585: TadA family conjugal transfer-associated ATPase [K02283; EC 7.4.2.8]
- J4H86_08650: type II secretion system F family protein [K12510]
- J4H86_15590: type II secretion system F family protein [K12510]
- J4H86_08655: type II secretion system F family protein [K12511]
- J4H86_15595: type II secretion system F family protein [K12511]
- glnA (J4H86_05685): type I glutamate--ammonia ligase [K01915; EC 6.3.1.2]
- J4H86_05870: glutamine synthetase [K01915; EC 6.3.1.2]
- J4H86_07200: short-chain fatty acid transporter [K02106]
- J4H86_22795: short-chain fatty acid transporter [K02106]
- J4H86_11285: acetyl-CoA C-acetyltransferase [K00626; EC 2.3.1.9]
- J4H86_21905: acetyl-CoA C-acetyltransferase [K00626; EC 2.3.1.9]
- J4H86_00345: DctP family TRAP transporter solute-binding subunit [K11688]
- J4H86_07090: TRAP transporter substrate-binding protein [K11688]
- dctP (J4H86_09430): TRAP transporter substrate-binding protein DctP [K11688]
- J4H86_15015: TRAP transporter substrate-binding protein [K11688]
- J4H86_18370: DctP family TRAP transporter solute-binding subunit [K11688]
- J4H86_20910: TRAP transporter substrate-binding protein [K11688]
- J4H86_21880: DctP family TRAP transporter solute-binding subunit [K11688]
- J4H86_00335: TRAP transporter small permease subunit [K11689]
- J4H86_07085: TRAP transporter small permease subunit [K11689]
- J4H86_08820: TRAP transporter small permease [K11689]
- J4H86_09425: TRAP transporter small permease [K11689]
- J4H86_15025: TRAP transporter small permease [K11689]
- J4H86_18385: TRAP transporter small permease [K11689]
- J4H86_20920: TRAP transporter small permease [K11689]
- J4H86_21875: TRAP transporter small permease [K11689]
- J4H86_00340: TRAP transporter large permease [K11690]
- J4H86_08825: TRAP transporter large permease [K11690]
- J4H86_09420: TRAP transporter large permease [K11690]
- J4H86_15020: TRAP transporter large permease [K11690]
- J4H86_18380: TRAP transporter large permease [K11690]
- J4H86_20915: TRAP transporter large permease [K11690]
- J4H86_21870: TRAP transporter large permease [K11690]
- J4H86_15645: Crp/Fnr family transcriptional regulator [K10914]
- J4H86_08080: cytochrome ubiquinol oxidase subunit I [K00425; EC 7.1.1.7]
- J4H86_23210: cytochrome ubiquinol oxidase subunit I [K00425; EC 7.1.1.7]
- cydB (J4H86_23205): cytochrome d ubiquinol oxidase subunit II [K00426; EC 7.1.1.7]
- J4H86_10730: low molecular weight phosphotyrosine protein phosphatase [K25307; EC 3.1.3.48]

This pathway is Two-component system - Spiractinospora alimapuensis.
KEGG pathway saiu02020
Class: Environmental Information Processing > Signal transduction
